Sulfur metabolism in unclassified Clostridiales 5 (metagenomic species pangenome msp_0317)
Subsystem of Gut microbiome atlas model msp_0317, a genome-scale metabolic model of unclassified Clostridiales 5 (metagenomic species pangenome msp_0317). It holds 3 reactions.
The model file names no subsystems; reactions are grouped by the subsystem or pathway that their identifiers have in BiGG, VMH, KEGG or MetaCyc, so a group may be only a fragment of its pathway.

1. 3'-Phospho-5'-adenylyl sulfate 3'(2')-phosphohydrolase (rxn00360), EC 3.1.3.7
   H2O + 3-phosphoadenylylsulfate → Phosphate + H+ + APS  (cytosol)

2. Sulfur:oxygen oxidoreductase (rxn00565), EC 1.13.11.18
   H2O + O2 + S → H+ + Sulfite  (cytosol)

3. hydrogen-sulfide:NADP+ oxidoreductase (rxn00623), EC 1.8.1.2, 1.8.2.2
   3 NADPH + 4 H+ + Sulfite → 3 H2O + 3 NADP + H2S  (cytosol)